One subsystem of AGORA2 Eggerthella lenta CC75D52, a genome-scale metabolic model of Eggerthella lenta CC75D52, version 2.01: 4 reactions and 10 genes.

- L-cysteinylglycine + H2O -> L-cysteine + Glycine in the cytosol. Alanyl Aminopeptidase (Cys-Gly) (EC 3.4.11.1, 3.4.11.2, 3.4.11.23, 3.4.13.-, 3.4.13.18), encoded by (Eggerthella_lenta_CC75D52.CDS.265 or Eggerthella_lenta_CC75D52.CDS.265_CDS or Eggerthella_lenta_CC75D52.CDS.1738_CDS or Eggerthella_lenta_CC75D52.CDS.1738) or (Eggerthella_lenta_CC75D52.CDS.51 or Eggerthella_lenta_CC75D52.CDS.1087_CDS or Eggerthella_lenta_CC75D52.CDS.1087 or Eggerthella_lenta_CC75D52.CDS.51_CDS).
- L-cysteinylglycine + L-glutamate -> Reduced glutathione + H2O in the cytosol. Gamma-glutamyltransferase (EC 2.3.2.2), no gene assigned.
- 15(S)-HPETE(1-) + 2 Reduced glutathione <-> Oxidized glutathione + H2O + (15S)-15-Hydroxy-5,8,11-cis-13-trans-eicosatetraenoate in the cytosol. Glutathione: 15-HPETE oxidoreductase, encoded by Eggerthella_lenta_CC75D52.CDS.1131 or Eggerthella_lenta_CC75D52.CDS.1131_CDS.
- 2 Reduced glutathione + Hydrogen peroxide -> Oxidized glutathione + 2 H2O in the cytosol. Glutathione Peroxidase (EC 1.11.1.9), encoded by (Eggerthella_lenta_CC75D52.CDS.1131 or Eggerthella_lenta_CC75D52.CDS.1131_CDS) or (Eggerthella_lenta_CC75D52.CDS.1131 or Eggerthella_lenta_CC75D52.CDS.1131_CDS).

Genes: Eggerthella_lenta_CC75D52.CDS.265, Eggerthella_lenta_CC75D52.CDS.265_CDS, Eggerthella_lenta_CC75D52.CDS.1738_CDS, Eggerthella_lenta_CC75D52.CDS.1738, Eggerthella_lenta_CC75D52.CDS.51, Eggerthella_lenta_CC75D52.CDS.1087_CDS, Eggerthella_lenta_CC75D52.CDS.1087, Eggerthella_lenta_CC75D52.CDS.51_CDS, Eggerthella_lenta_CC75D52.CDS.1131, Eggerthella_lenta_CC75D52.CDS.1131_CDS

Subsystem: Glutathione metabolism